A KEGG organism pathway
Organism: Pseudoalteromonas translucida KMM 520 (Prokaryotes > Bacteria > other Gammaproteobacteria > Pseudoalteromonas)
Derived from the reference map by orthology, which does not show that the pathway is active here.

Reaction sequence 1:
1) Pyruvate + Thiamin diphosphate => 2-(alpha-Hydroxyethyl)thiamine diphosphate. Pyruvate + Thiamin diphosphate <=> 2-(alpha-Hydroxyethyl)thiamine diphosphate + CO2 (R00014, EC 1.2.4.1). Catalysed by pyruvate dehydrogenase E1 component: aceE (PTRA_a0420).
2) 2-(alpha-Hydroxyethyl)thiamine diphosphate + Enzyme N6-(lipoyl)lysine <=> [Dihydrolipoyllysine-residue acetyltransferase] S-acetyldihydrolipoyllysine + Thiamin diphosphate (R03270, EC 1.2.4.1). Catalysed by pyruvate dehydrogenase E1 component: aceE.
3) [Dihydrolipoyllysine-residue acetyltransferase] S-acetyldihydrolipoyllysine => Acetyl-CoA + Enzyme N6-(dihydrolipoyl)lysine. Acetyl-CoA + Enzyme N6-(dihydrolipoyl)lysine <=> CoA + [Dihydrolipoyllysine-residue acetyltransferase] S-acetyldihydrolipoyllysine (R02569, EC 2.3.1.12). Catalysed by pyruvate dehydrogenase E2 component (dihydrolipoyllysine-residue acetyltransferase): pdhC (PTRA_a0423).
- Alternative to steps 1-3: Pyruvate => Acetyl-CoA. Pyruvate + CoA + NAD+ <=> Acetyl-CoA + CO2 + NADH + H+ (R00209, EC 1.2.1.104). Catalysed by pyruvate dehydrogenase E1 component: aceE; dihydrolipoyl dehydrogenase: pdhD (PTRA_a0424), pdhD (PTRA_a0862); pyruvate dehydrogenase E2 component (dihydrolipoyllysine-residue acetyltransferase): pdhC.
4) Enzyme N6-(dihydrolipoyl)lysine <=> Enzyme N6-(lipoyl)lysine. Enzyme N6-(dihydrolipoyl)lysine + NAD+ <=> Enzyme N6-(lipoyl)lysine + NADH + H+ (R07618, EC 1.8.1.4). Catalysed by dihydrolipoyl dehydrogenase: pdhD.

Reaction sequence 2:
1) Octanoyl-[acp] => [Lipoyl-carrier protein E2]-N6-octanoyl-L-lysine. Octanoyl-[acp] + Lipoyl-carrier protein E2 <=> [Lipoyl-carrier protein E2]-N6-octanoyl-L-lysine + Acyl-carrier protein (R12427, EC 2.3.1.181). Catalysed by lipoyl(octanoyl) transferase: lipB (PTRA_a1174).
2) [Lipoyl-carrier protein E2]-N6-octanoyl-L-lysine => Enzyme N6-(dihydrolipoyl)lysine. [Lipoyl-carrier protein E2]-N6-octanoyl-L-lysine + [Fe-S] cluster scaffold protein carrying a [4Fe-4S]2+ cluster + 2 S-Adenosyl-L-methionine + 2 Reduced [2Fe-2S] ferredoxin + 8 H+ <=> Enzyme N6-(dihydrolipoyl)lysine + [Fe-S] cluster scaffold protein + 2 Hydrogen sulfide + 4 Fe2+ + 2 L-Methionine + 2 5'-Deoxyadenosine + 2 Oxidized [2Fe-2S] ferredoxin (R12423, EC 2.8.1.8). Catalysed by lipoyl synthase: lipA (PTRA_a1172).
3) From the substrate of step 1: Octanoyl-[acp] => [Glycine cleavage system H]-N6-octanoyl-L-lysine. Octanoyl-[acp] + Glycine cleavage system H <=> [Glycine cleavage system H]-N6-octanoyl-L-lysine + Acyl-carrier protein (R12428, EC 2.3.1.181). Catalysed by lipoyl(octanoyl) transferase: lipB.
4) [Glycine cleavage system H]-N6-octanoyl-L-lysine => Dihydrolipoylprotein. [Glycine cleavage system H]-N6-octanoyl-L-lysine + [Fe-S] cluster scaffold protein carrying a [4Fe-4S]2+ cluster + 2 S-Adenosyl-L-methionine + 2 Reduced [2Fe-2S] ferredoxin + 8 H+ <=> Dihydrolipoylprotein + [Fe-S] cluster scaffold protein + 2 Hydrogen sulfide + 4 Fe2+ + 2 L-Methionine + 2 5'-Deoxyadenosine + 2 Oxidized [2Fe-2S] ferredoxin (R12424, EC 2.8.1.8). Catalysed by lipoyl synthase: lipA.

Reaction sequence 3:
1) Glycine + Lipoylprotein <=> [Protein]-S8-aminomethyldihydrolipoyllysine + CO2 (R03425, EC 1.4.4.2). Catalysed by glycine cleavage system P protein (glycine dehydrogenase): gcvP (PTRA_a2976).
2) [Protein]-S8-aminomethyldihydrolipoyllysine + Tetrahydrofolate <=> Dihydrolipoylprotein + 5,10-Methylenetetrahydrofolate + Ammonia (R04125, EC 2.1.2.10). Catalysed by glycine cleavage system T protein (aminomethyltransferase): gcvT (PTRA_a2979).
3) Dihydrolipoylprotein <=> Lipoylprotein. Dihydrolipoylprotein + NAD+ <=> Lipoylprotein + NADH + H+ (R03815, EC 1.8.1.4). Catalysed by dihydrolipoyl dehydrogenase: pdhD.
4) From the substrate of step 2: Glycine + Tetrahydrofolate => Ammonia + 5,10-Methylenetetrahydrofolate. Glycine + Tetrahydrofolate + NAD+ <=> 5,10-Methylenetetrahydrofolate + Ammonia + CO2 + NADH + H+ (R01221, EC 1.4.1.27). Catalysed by glycine cleavage system P protein (glycine dehydrogenase): gcvP; dihydrolipoyl dehydrogenase: pdhD; glycine cleavage system T protein (aminomethyltransferase): gcvT; glycine cleavage system H protein: gcvH (PTRA_a2978).

Further reactions:
- Links Enzyme N6-(dihydrolipoyl)lysine + 2-Methylpropanoyl-CoA and [Dihydrolipoyllysine-residue (2-methylpropanoyl)transferase] S-(2-methylpropanoyl)dihydrolipoyllysine. 2-Methylpropanoyl-CoA + Enzyme N6-(dihydrolipoyl)lysine <=> CoA + [Dihydrolipoyllysine-residue (2-methylpropanoyl)transferase] S-(2-methylpropanoyl)dihydrolipoyllysine (R02662, EC 2.3.1.168). Catalysed by 2-oxoisovalerate dehydrogenase E2 component (dihydrolipoyl transacylase): bkdB (PTRA_a2025).
- Links Enzyme N6-(dihydrolipoyl)lysine + (S)-2-Methylbutanoyl-CoA and [Dihydrolipoyllysine-residue (2-methylpropanoyl)transferase] S-(2-methylbutanoyl)dihydrolipoyllysine. (S)-2-Methylbutanoyl-CoA + Enzyme N6-(dihydrolipoyl)lysine <=> CoA + [Dihydrolipoyllysine-residue (2-methylpropanoyl)transferase] S-(2-methylbutanoyl)dihydrolipoyllysine (R03174, EC 2.3.1.168). Catalysed by 2-oxoisovalerate dehydrogenase E2 component (dihydrolipoyl transacylase): bkdB.
- Links Enzyme N6-(dihydrolipoyl)lysine + 3-Methylbutanoyl-CoA and [Dihydrolipoyllysine-residue (2-methylpropanoyl)transferase] S-(3-methylbutanoyl)dihydrolipoyllysine. 3-Methylbutanoyl-CoA + Enzyme N6-(dihydrolipoyl)lysine <=> CoA + [Dihydrolipoyllysine-residue (2-methylpropanoyl)transferase] S-(3-methylbutanoyl)dihydrolipoyllysine (R04097, EC 2.3.1.168). Catalysed by 2-oxoisovalerate dehydrogenase E2 component (dihydrolipoyl transacylase): bkdB.
- 2-Oxoglutarate + Thiamin diphosphate => 3-Carboxy-1-hydroxypropyl-ThPP. 2-Oxoglutarate + Thiamin diphosphate <=> 3-Carboxy-1-hydroxypropyl-ThPP + CO2 (R00621, EC 1.2.4.2). Catalysed by 2-oxoglutarate dehydrogenase E1 component: sucA (PTRA_a2044).
- 3-Carboxy-1-hydroxypropyl-ThPP + Enzyme N6-(lipoyl)lysine <=> [Dihydrolipoyllysine-residue succinyltransferase] S-succinyldihydrolipoyllysine + Thiamin diphosphate (R03316, EC 1.2.4.2). Catalysed by 2-oxoglutarate dehydrogenase E1 component: sucA.
- Links Thiamin diphosphate + 3-Methyl-2-oxobutanoic acid and 2-Methyl-1-hydroxypropyl-ThPP. 3-Methyl-2-oxobutanoic acid + Thiamin diphosphate <=> 2-Methyl-1-hydroxypropyl-ThPP + CO2 (R07599, EC 1.2.4.4). Catalysed by 2-oxoisovalerate dehydrogenase E1 component subunit alpha: bkdA1 (PTRA_a2027); 2-oxoisovalerate dehydrogenase E1 component subunit beta: bkdA2 (PTRA_a2026).
- Links 2-Methyl-1-hydroxypropyl-ThPP + Enzyme N6-(lipoyl)lysine and Thiamin diphosphate + [Dihydrolipoyllysine-residue (2-methylpropanoyl)transferase] S-(2-methylpropanoyl)dihydrolipoyllysine. 2-Methyl-1-hydroxypropyl-ThPP + Enzyme N6-(lipoyl)lysine <=> [Dihydrolipoyllysine-residue (2-methylpropanoyl)transferase] S-(2-methylpropanoyl)dihydrolipoyllysine + Thiamin diphosphate (R07600, EC 1.2.4.4). Catalysed by 2-oxoisovalerate dehydrogenase E1 component subunit alpha: bkdA1; 2-oxoisovalerate dehydrogenase E1 component subunit beta: bkdA2.
- Links Thiamin diphosphate + 4-Methyl-2-oxopentanoate and 3-Methyl-1-hydroxybutyl-ThPP. 4-Methyl-2-oxopentanoate + Thiamin diphosphate <=> 3-Methyl-1-hydroxybutyl-ThPP + CO2 (R07601, EC 1.2.4.4). Catalysed by 2-oxoisovalerate dehydrogenase E1 component subunit alpha: bkdA1; 2-oxoisovalerate dehydrogenase E1 component subunit beta: bkdA2.
- Links 3-Methyl-1-hydroxybutyl-ThPP + Enzyme N6-(lipoyl)lysine and Thiamin diphosphate + [Dihydrolipoyllysine-residue (2-methylpropanoyl)transferase] S-(3-methylbutanoyl)dihydrolipoyllysine. 3-Methyl-1-hydroxybutyl-ThPP + Enzyme N6-(lipoyl)lysine <=> [Dihydrolipoyllysine-residue (2-methylpropanoyl)transferase] S-(3-methylbutanoyl)dihydrolipoyllysine + Thiamin diphosphate (R07602, EC 1.2.4.4). Catalysed by 2-oxoisovalerate dehydrogenase E1 component subunit alpha: bkdA1; 2-oxoisovalerate dehydrogenase E1 component subunit beta: bkdA2.
- Links Thiamin diphosphate + (S)-3-Methyl-2-oxopentanoic acid and 2-Methyl-1-hydroxybutyl-ThPP. (S)-3-Methyl-2-oxopentanoic acid + Thiamin diphosphate <=> 2-Methyl-1-hydroxybutyl-ThPP + CO2 (R07603, EC 1.2.4.4). Catalysed by 2-oxoisovalerate dehydrogenase E1 component subunit alpha: bkdA1; 2-oxoisovalerate dehydrogenase E1 component subunit beta: bkdA2.
- Links 2-Methyl-1-hydroxybutyl-ThPP + Enzyme N6-(lipoyl)lysine and Thiamin diphosphate + [Dihydrolipoyllysine-residue (2-methylpropanoyl)transferase] S-(2-methylbutanoyl)dihydrolipoyllysine. 2-Methyl-1-hydroxybutyl-ThPP + Enzyme N6-(lipoyl)lysine <=> [Dihydrolipoyllysine-residue (2-methylpropanoyl)transferase] S-(2-methylbutanoyl)dihydrolipoyllysine + Thiamin diphosphate (R07604, EC 1.2.4.4). Catalysed by 2-oxoisovalerate dehydrogenase E1 component subunit alpha: bkdA1; 2-oxoisovalerate dehydrogenase E1 component subunit beta: bkdA2.
- [Dihydrolipoyllysine-residue succinyltransferase] S-glutaryldihydrolipoyllysine => Enzyme N6-(dihydrolipoyl)lysine + Glutaryl-CoA. Glutaryl-CoA + Enzyme N6-(dihydrolipoyl)lysine <=> CoA + [Dihydrolipoyllysine-residue succinyltransferase] S-glutaryldihydrolipoyllysine (R02571, EC 2.3.1.61). Catalysed by 2-oxoglutarate dehydrogenase E2 component (dihydrolipoamide succinyltransferase): sucB (PTRA_a2043).
- [Dihydrolipoyllysine-residue succinyltransferase] S-succinyldihydrolipoyllysine => Succinyl-CoA + Enzyme N6-(dihydrolipoyl)lysine. Succinyl-CoA + Enzyme N6-(dihydrolipoyl)lysine <=> CoA + [Dihydrolipoyllysine-residue succinyltransferase] S-succinyldihydrolipoyllysine (R02570, EC 2.3.1.61). Catalysed by 2-oxoglutarate dehydrogenase E2 component (dihydrolipoamide succinyltransferase): sucB.

Compounds on the reference map, across all species:
CO2; Ammonia; Pyruvate; Acetyl-CoA; 2-Oxoglutarate; Glycine; Thiamin diphosphate; Succinyl-CoA; Tetrahydrofolate; 3-Methyl-2-oxobutanoic acid; 5,10-Methylenetetrahydrofolate; 4-Methyl-2-oxopentanoate; 2-Oxoadipate; Glutaryl-CoA; 2-Methylpropanoyl-CoA; (S)-3-Methyl-2-oxopentanoic acid; [Protein]-S8-aminomethyldihydrolipoyllysine; Octanoyl-CoA; Lipoylprotein; Dihydrolipoate; 3-Methylbutanoyl-CoA; Dihydrolipoylprotein; 2-(alpha-Hydroxyethyl)thiamine diphosphate; 3-Carboxy-1-hydroxypropyl-ThPP; Octanoyl-[acp]; [Dihydrolipoyllysine-residue succinyltransferase] S-glutaryldihydrolipoyllysine; Octanoic acid; Enzyme N6-(lipoyl)lysine; Enzyme N6-(dihydrolipoyl)lysine; 3-Methyl-1-hydroxybutyl-ThPP; [Dihydrolipoyllysine-residue (2-methylpropanoyl)transferase] S-(3-methylbutanoyl)dihydrolipoyllysine; 2-Methyl-1-hydroxypropyl-ThPP; [Dihydrolipoyllysine-residue (2-methylpropanoyl)transferase] S-(2-methylpropanoyl)dihydrolipoyllysine; 2-Methyl-1-hydroxybutyl-ThPP; [Dihydrolipoyllysine-residue (2-methylpropanoyl)transferase] S-(2-methylbutanoyl)dihydrolipoyllysine; (S)-2-Methylbutanoyl-CoA; Lipoyl-AMP; (R)-Lipoate; [Dihydrolipoyllysine-residue succinyltransferase] S-succinyldihydrolipoyllysine; [Dihydrolipoyllysine-residue acetyltransferase] S-acetyldihydrolipoyllysine; [Glycine cleavage system H]-N6-octanoyl-L-lysine; [Lipoyl-carrier protein E2]-N6-octanoyl-L-lysine; Dihydrolipoyl-AMP; 4-Carboxy-1-hydroxybutyryl-ThPP

This pathway is Lipoic acid metabolism - Pseudoalteromonas translucida KMM 520.
KEGG pathway ptn00785
Class: Metabolism > Metabolism of cofactors and vitamins

Modules complete in this genome:
- Glycine cleavage system (M00621)
- Pyruvate oxidation, pyruvate => acetyl-CoA (M00307)
- Lipoic acid biosynthesis, plants and bacteria, octanoyl-ACP => dihydrolipoyl-E2/H (M00881)

Related pathways:
- Citrate cycle (TCA cycle); Fatty acid biosynthesis; Glycine, serine and threonine metabolism; Valine, leucine and isoleucine degradation; Lysine degradation; Pyruvate metabolism
